Organism: Pontibacter chinhatensis. Proteins placed by automatic annotation (unreviewed entries).

Sub-pathway: D-glyceraldehyde 3-phosphate and acetaldehyde from 2-deoxy-alpha-D-ribose 1-phosphate
Step 2 of 2: deoxyribose-phosphate aldolase (EC 4.1.2.4). Genes: deoC (SAMN05421739_104265, A0A1I2VNB7)
  2-deoxy-D-ribose 5-phosphate = D-glyceraldehyde 3-phosphate + acetaldehyde [RHEA:12821]

Pathway: 2-deoxy-D-ribose 1-phosphate degradation (carbohydrate degradation) in Pontibacter chinhatensis.
